Creatine biosynthesis in Salmo trutta

Class: Amine and polyamine biosynthesis. Proteins placed by automatic annotation (unreviewed entries).

Sub-pathway: creatine from L-arginine and glycine
Step 1 of 2: glycine amidinotransferase (EC 2.1.4.1). Genes: GATM (A0A673WXT4)
  L-arginine + glycine = guanidinoacetate + L-ornithine [RHEA:13201]
Step 2 of 2: guanidinoacetate N-methyltransferase (EC 2.1.1.2). Genes: GAMT (A0A673XKM7)
  guanidinoacetate + S-adenosyl-L-methionine = creatine + S-adenosyl-L-homocysteine + H(+) [RHEA:10656]
